Staphylococcus lugdunensis RMLUG3

Carbohydrate-active enzymes of this genome, by CAZy family (locus or protein name [GenBank protein]).
Taxonomy ID: 28035
Lineage: cellular organisms; Bacteria; Bacillati; Bacillota; Bacilli; Caryophanales; Staphylococcaceae; Staphylococcus
Glycoside Hydrolases (GH) in 16 proteins; GlycosylTransferases (GT) in 23 proteins; Carbohydrate Esterases (CE) in 2 proteins; Carbohydrate-Binding Modules (CBM) in 4 proteins

GH1
  LE166_11875 [UZW87911.1]
  LE166_01640 (LacG) [UZW89177.1]
GH13
  LE166_04605 [UZW89198.1]
  LE166_09395 (TreC) [UZW87451.1]
GH20
  LE166_10135 [UZW87588.1]
GH25
  LE166_09755 [UZW87518.1]
GH32
  LE166_02390 [UZW88453.1]
  LE166_09875 [UZW87542.1]
GH73
  LE166_11510 [UZW87841.1]
  LE166_01130 [UZW88228.1]
  LE166_10545 [UZW87657.1]
  LE166_06665 [UZW86951.1]
  LE166_03375 [UZW88604.1]
GH170
  LE166_01095 [UZW88221.1]
GHnc
  LE166_02115 [UZW88405.1]
  LE166_12075 [UZW87951.1]
GT2
  LE166_10920 [UZW87729.1]
  LE166_11930 [UZW87922.1]
  LE166_08820 [UZW87358.1]
  LE166_08145 [UZW87231.1]
  LE166_11925 [UZW87921.1]
  LE166_10130 (PgaC) [UZW87587.1]
  LE166_08415 [UZW87283.1]
  LE166_08440 [UZW87288.1]
GT4
  LE166_08420 [UZW87284.1]
  LE166_11660 [UZW87870.1]
  LE166_00115 [UZW88034.1]
  LE166_00880 [UZW88179.1]
  LE166_04810 (BshA) [UZW88878.1]
  LE166_12115 [UZW87958.1]
GT26
  LE166_08470 [UZW87293.1]
GT28
  LE166_05125 [UZW88938.1]
  LE166_06825 [UZW86979.1]
GT51
  LE166_04850 [UZW88886.1]
  LE166_02865 (SgtB) [UZW88544.1]
  LE166_03575 [UZW88643.1]
GT119
  LE166_06350 [UZW89164.1]
  LE166_02175 [UZW88416.1]
GTnc
  LE166_11640 [UZW87866.1]
CE4
  LE166_10120 (IcaB) [UZW87585.1]
CE9
  LE166_11315 (NagA) [UZW87803.1]
CBM50
  LE166_04705 (EbpS) [UZW88858.1]
  LE166_07870 [UZW87180.1]
CBM50+CBM50
  LE166_08320 [UZW87264.1]
CBM50+CBM50+CBM50
  LE166_09445 [UZW87458.1]